Carbon fixation pathways in prokaryotes - Billgrantia antri
KEGG pathway hsv00720
Organism: Billgrantia antri (Prokaryotes > Bacteria > other Gammaproteobacteria > Billgrantia)
Genes are placed on KEGG's reference pathway by orthology. The organism may not use every step.
Class: Metabolism > Energy metabolism

Carbon fixation is an important pathway for autotrophs living in various environments. Plants and cyanobacteria fix CO2 as organic compounds using solar energy mainly by the reductive pentose phosphate cycle (also called Calvin cycle, Calvin-Benson cycle, or Calvin-Benson-Bassham cycle). There are, at least, five additional carbon fixation pathways known to exist in autotrophic bacteria and archaea, which differ in reducing compounds, energy source, and oxygen sensitivity of enzymes. (i) The reductive citric acid cycle (Arnon-Buchanan cycle) is found in microaerophiles and anaerobes, such as green sulfur bacteria. In one complete turn of this cycle, four molecules of CO2 are fixed by the enzymes that are sensitive to oxygen, resulting in the production of one molecule of oxaloacetate, which is itself an intermediate of the cycle. (ii) The reductive acetyl-CoA pathway (Wood-Ljungdahl pathway) is found in strictly anaerobic bacteria and archaea (Proteobacteria, Planctomycetes, Spirochaetes, and Euryarchaeota), some of which are methane-forming. A bifunctional enzyme, carbon monoxide dehydrogenase/acetyl-CoA synthase, catalyzes the reactions from CO2 to CO and from CO2 to a methyl group, and then to generate acetyl-CoA. (iii) The 3-hydroxypropionate bicycle is found in some green non-sulphur bacteria of the family Chloroflexaceae. In one complete turn of this bicycle, three molecules of bicarbonate are converted into one molecule of pyruvate. In addition, this bicycle provides the secondary benefit of useful intermediates for biosynthesis: acetyl-CoA, glyoxylate, and succinyl-CoA. (iv) The hydroxypropionate-hydroxybutyrate cycle is found in aerobic Crenarchaeota, Acidianus, Metallosphaera, and Sulfolobales. Some of the intermediates and the carboxylation reactions are the same as in the 3-hydroxypropionate bicycle. One complete turn of this cycle generates two molecules of acetyl-CoA, one of which is reutilized in the the cycle and the other is removed for cell material biosynthesis. (v) The dicarboxylate-hydroxybutyrate cycle was named after its intermediates: succinate (a kind of dicarboxylate) and hydroxybutyrate. This cycle has been found only in Ignicoccus hospitals, a strictly anaerobic hyperthermophilic archaea. Recent genome study suggests that this cycle may exist in Desulfurococcales (to which Ignicoccus belongs) and Thermoproteales (a taxon close to the origin of archaea). The first half of the cycle, from acetyl-CoA to succinate-CoA, corresponds to the reductive citric acid cycle and the latter half of the cycle, from succinate-CoA to two molecules of acetyl-CoA, corresponds to the hydroxypropionate-hydroxybutyrate cycle.

Phosphate acetyltransferase-acetate kinase pathway, acetyl-CoA => acetate (module M00579, complete in this genome):
Step 1: Acetyl-CoA <=> Acetyl phosphate. Acetyl-CoA + Orthophosphate <=> CoA + Acetyl phosphate (R00230, EC 2.3.1.8). Catalysed by phosphate acetyltransferase: HNO53_08900; phosphate acetyltransferase: pta (HNO53_06675).
Step 2: Acetyl phosphate <=> Acetate. ATP + Acetate <=> ADP + Acetyl phosphate (R00315, EC 2.7.2.1). Catalysed by acetate kinase: HNO53_06680, HNO53_08905.

Reductive citrate cycle (Arnon-Buchanan cycle) (module M00173, partly present):
Step 1: Acetyl-CoA => Pyruvate. Reaction R01196 or R10866. No gene is listed for this step.
Step 2: Pyruvate => Phosphoenolpyruvate. ATP + Pyruvate + H2O <=> AMP + Phosphoenolpyruvate + Orthophosphate (R00199, EC 2.7.9.2). Catalysed by pyruvate, water dikinase: ppsA (HNO53_11245).
Step 3: Phosphoenolpyruvate => Oxaloacetate. Orthophosphate + Oxaloacetate <=> H2O + Phosphoenolpyruvate + CO2 (R00345, EC 4.1.1.31). Catalysed by phosphoenolpyruvate carboxylase: ppc (HNO53_08595).
Alternative to steps 2-3: Pyruvate => Oxaloacetate. ATP + Pyruvate + HCO3- <=> ADP + Orthophosphate + Oxaloacetate (R00344, EC 6.4.1.1). Catalysed by pyruvate carboxylase subunit A: HNO53_13435.
Step 4: Oxaloacetate => (S)-Malate. (S)-Malate + NAD+ <=> Oxaloacetate + NADH + H+ (R00342, EC 1.1.1.37). Catalysed by malate dehydrogenase: HNO53_15590.
Step 5: (S)-Malate <=> Fumarate. (S)-Malate <=> Fumarate + H2O (R01082, EC 4.2.1.2). Catalysed by fumarate hydratase, class I: HNO53_09985; fumarate hydratase, class II: HNO53_11515.
Step 6: Fumarate <=> Succinate. Quinone + Succinate <=> Hydroquinone + Fumarate (R02164, EC 1.3.5.1). Catalysed by succinate dehydrogenase flavoprotein subunit: HNO53_07175; succinate dehydrogenase iron-sulfur subunit: HNO53_07180; succinate dehydrogenase cytochrome b subunit: sdhC (HNO53_07165); succinate dehydrogenase membrane anchor subunit: sdhD (HNO53_07170).
Step 7: Succinate => Succinyl-CoA. ATP + Succinate + CoA <=> ADP + Orthophosphate + Succinyl-CoA (R00405, EC 6.2.1.5). Catalysed by succinyl-CoA synthetase alpha subunit: sucD (HNO53_07205); succinyl-CoA synthetase beta subunit: sucC (HNO53_07200).
Step 8: Succinyl-CoA => 2-Oxoglutarate. Reaction R01197. No gene is listed for this step.
Step 9: 2-Oxoglutarate => Isocitrate. Isocitrate + NADP+ <=> 2-Oxoglutarate + CO2 + NADPH + H+ (R00267, EC 1.1.1.42). Catalysed by isocitrate dehydrogenase: icd (HNO53_07490).
Step 10: Isocitrate => cis-Aconitate. Isocitrate <=> cis-Aconitate + H2O (R01900, EC 4.2.1.3). Catalysed by aconitate hydratase: acnA (HNO53_02335), HNO53_07695; aconitate hydratase 2 / 2-methylisocitrate dehydratase: acnB (HNO53_11220).
Step 11: cis-Aconitate => Citrate. Citrate <=> cis-Aconitate + H2O (R01325, EC 4.2.1.3). Catalysed by aconitate hydratase: acnA, HNO53_07695; aconitate hydratase 2 / 2-methylisocitrate dehydratase: acnB.
Step 12: Citrate => (3S)-Citryl-CoA. Reaction R01322. No gene is listed for this step.
Step 13: (3S)-Citryl-CoA => Oxaloacetate + Acetyl-CoA. Reaction R00354. No gene is listed for this step.

Further reactions:
Acetyl-CoA => Malonyl-CoA. ATP + Acetyl-CoA + HCO3- <=> ADP + Orthophosphate + Malonyl-CoA (R00742, EC 6.4.1.2). Catalysed by acetyl-CoA carboxylase, biotin carboxylase subunit: accC (HNO53_13560); acetyl-CoA carboxylase carboxyl transferase subunit alpha: accA (HNO53_02475); acetyl-CoA carboxylase carboxyl transferase subunit beta: HNO53_13220; acetyl-CoA carboxylase biotin carboxyl carrier protein: HNO53_13555.
Acetoacetyl-CoA => Acetyl-CoA. 2 Acetyl-CoA <=> CoA + Acetoacetyl-CoA (R00238, EC 2.3.1.9). Catalysed by acetyl-CoA C-acetyltransferase: HNO53_08090, HNO53_19930.
10-Formyltetrahydrofolate => 5,10-Methenyltetrahydrofolate. 5,10-Methenyltetrahydrofolate + H2O <=> 10-Formyltetrahydrofolate + H+ (R01655, EC 3.5.4.9). Catalysed by methylenetetrahydrofolate dehydrogenase (NADP+) / methenyltetrahydrofolate cyclohydrolase: folD (HNO53_10785).
5,10-Methenyltetrahydrofolate => 5,10-Methylenetetrahydrofolate. 5,10-Methylenetetrahydrofolate + NADP+ <=> 5,10-Methenyltetrahydrofolate + NADPH (R01220, EC 1.5.1.5). Catalysed by methylenetetrahydrofolate dehydrogenase (NADP+) / methenyltetrahydrofolate cyclohydrolase: folD.
5,10-Methylenetetrahydrofolate => 5-Methyltetrahydrofolate. 5-Methyltetrahydrofolate + NAD+ <=> 5,10-Methylenetetrahydrofolate + NADH + H+ (R07168, EC 1.5.1.54). Catalysed by methylenetetrahydrofolate reductase (NADH): metF (HNO53_01830).
Acetate => Acetyl-CoA. ATP + Acetate + CoA <=> AMP + Diphosphate + Acetyl-CoA (R00235, EC 6.2.1.1). Catalysed by acetyl-CoA synthetase: acs (HNO53_04305), HNO53_08100.

Modules complete in this genome:
Phosphate acetyltransferase-acetate kinase pathway, acetyl-CoA => acetate (M00579)
